Urea cycle in Pediococcus acidilactici ERR2221295
Subsystem of AGORA2 Pediococcus acidilactici ERR2221295, a genome-scale metabolic model of Pediococcus acidilactici ERR2221295, version 2.01. It holds 3 reactions and 3 genes.
Reactions are grouped by the subsystem they have in other AGORA2 strains.

1. Acetylornithine deacetylase, reversible, EC 3.5.1.14, 3.5.1.16
   N(2)-acetyl-L-ornithine + Water ⇌ Acetate + Ornithine  (cytoplasm)
   Genes: ERR2221295.contigs.RAST.CDS.514 or ERR2221295.contigs.RAST.CDS.1441

2. ornithine carbamoyltransferase, EC 2.1.3.3
   Carbamoyl phosphate + Ornithine ⇌ L-citrulline + proton + hydrogenphosphate  (cytoplasm)
   Genes: ERR2221295.contigs.RAST.CDS.1293

3. L-Glutamate 5-Semialdehyde Dehydratase (Spontaneous)
   L-Glutamate 5-semialdehyde → 1-Pyrroline-5-carboxylate + Water + proton  (cytoplasm)